UDP-alpha-D-glucuronate biosynthesis in Pseudomonas sihuiensis

Class: Nucleotide-sugar biosynthesis. Proteins placed by automatic annotation (unreviewed entries).

Sub-pathway: UDP-alpha-D-glucuronate from UDP-alpha-D-glucose
Step 1 of 1: UDP-glucose 6-dehydrogenase (EC 1.1.1.22). Genes: SAMN05216363_0780 (A0A1H2LA30), SAMN05216363_0784 (A0A1H2LA72), SAMN05216363_1346 (A0A1H2LF50)
  UDP-alpha-D-glucose + 2 NAD(+) + H2O = UDP-alpha-D-glucuronate + 2 NADH + 3 H(+) [RHEA:23596]
